MapMan bin: Photosynthesis > photophosphorylation > photosystem II > assembly > assembly factor (Psb29)
Species: Trochodendron aralioides
Database: MapMan bin assignment (PLAZA 5.0)
Identifier: 1.1.1.3.10
Parent bin: Photosynthesis > photophosphorylation > photosystem II > assembly

Genes assigned to this bin (2):
- TAR627G0814
- TAR629G1482
